Trehalose biosynthesis in Novosphingobium aromaticivorans DSM 12444

Class: Glycan biosynthesis. Proteins placed by automatic annotation (unreviewed entries).

Member: trehalose-phosphatase (EC 3.1.3.12). Genes: Saro_1503 (Q2G879)
  alpha,alpha-trehalose 6-phosphate + H2O = alpha,alpha-trehalose + phosphate [RHEA:23420]
